Organism: Pontibacter lucknowensis. Proteins placed by automatic annotation (unreviewed entries).

Sub-pathway: chorismate from D-erythrose 4-phosphate and phosphoenolpyruvate
Step 3 of 7: 3-dehydroquinate dehydratase (EC 4.2.1.10). Genes: aroQ (SAMN05421545_0102, A0A1N6T3D5)
  3-dehydroquinate = 3-dehydroshikimate + H2O [RHEA:21096]
Step 5 of 7: shikimate kinase (EC 2.7.1.71). Genes: aroK (SAMN05421545_0760, A0A1N6U961)
  shikimate + ATP = 3-phosphoshikimate + ADP + H(+) [RHEA:13121]
Step 6 of 7: 3-phosphoshikimate 1-carboxyvinyltransferase (EC 2.5.1.19). Genes: aroA (SAMN05421545_3066, A0A1N6ZWK7)
  3-phosphoshikimate + phosphoenolpyruvate = 5-O-(1-carboxyvinyl)-3-phosphoshikimate + phosphate [RHEA:21256]
Step 7 of 7: chorismate synthase (EC 4.2.3.5). Genes: aroC (SAMN05421545_0426, A0A1N6TP08)
  5-O-(1-carboxyvinyl)-3-phosphoshikimate = chorismate + phosphate [RHEA:21020]

Pathway: chorismate biosynthesis (metabolic intermediate biosynthesis) in Pontibacter lucknowensis.
